Organism: Streptomyces phaeolivaceus. Proteins placed by automatic annotation (unreviewed entries).

Member: dTDP-4-dehydrorhamnose 3,5-epimerase (EC 5.1.3.13). Genes: rfbC (F9278_28135, A0A5P8K8F1)
  dTDP-4-dehydro-6-deoxy-alpha-D-glucose = dTDP-4-dehydro-beta-L-rhamnose [RHEA:16969]
Other members. Genes: rfbD (F9278_28140, A0A5P8KJ67)

Pathway: dTDP-L-rhamnose biosynthesis (carbohydrate biosynthesis) in Streptomyces phaeolivaceus.
